Lanosterol biosynthesis in Xiphophorus maculatus

Class: Terpene metabolism. Proteins placed by automatic annotation (unreviewed entries).

Sub-pathway: lanosterol from farnesyl diphosphate
Step 1 of 3: squalene synthase (EC 2.5.1.21). Genes: ENSXMAG00000003786.2 (M3ZNK4)
  2 (2E,6E)-farnesyl diphosphate + NADH + H(+) = squalene + 2 diphosphate + NAD(+) [RHEA:32299]
  2 (2E,6E)-farnesyl diphosphate + NADPH + H(+) = squalene + 2 diphosphate + NADP(+) [RHEA:32295]
  presqualene diphosphate + NADH + H(+) = squalene + diphosphate + NAD(+) [RHEA:22228]
  2 (2E,6E)-farnesyl diphosphate = presqualene diphosphate + diphosphate [RHEA:22672]
  presqualene diphosphate + NADPH + H(+) = squalene + diphosphate + NADP(+) [RHEA:22232]
Step 2 of 3: squalene monooxygenase (EC 1.14.14.17). Genes: ENSXMAG00000003411.2 (M3ZMI6)
  squalene + reduced [NADPH--hemoprotein reductase] + O2 = (S)-2,3-epoxysqualene + oxidized [NADPH--hemoprotein reductase] + H2O + H(+) [RHEA:25282]
